EMBL GEMs Luteimonas mephitis DSM 12574: Histidine metabolism
Organism: Luteimonas mephitis DSM 12574
7 reactions and 9 genes.
The model file names no subsystems; reactions are grouped by the subsystem or pathway that their identifiers have in BiGG, VMH, KEGG or MetaCyc, so a group may be only a fragment of its pathway.

1. Histidase r, EC 4.3.1.3
   L-Histidine => Ammonium + Urocanate  (cytosol)
   Genes: WP_027080174.1 or WP_027080246.1 or WP_036135311.1

2. Urocanase, EC 4.2.1.49
   H2O + Urocanate => 4-Imidazolone-5-propanoate  (cytosol)
   Genes: WP_027081521.1

3. Imidazolonepropionase, EC 3.5.2.7
   H2O + 4-Imidazolone-5-propanoate => H+ + N-Formimidoyl-L-glutamate  (cytosol)
   Genes: WP_027081552.1

4. Formimidoylglutamase, EC 3.5.3.8
   H+ + H2O + N-Formimidoyl-L-glutamate => L-Glutamate + Formamide  (cytosol)
   Genes: WP_084499838.1

5. FORGLUIH, EC 3.5.3.13
   2 H+ + H2O + N-Formimidoyl-L-glutamate => Ammonia + N-Formyl-L-glutamate  (cytosol)
   Genes: WP_027081528.1

6. N-Formyl-L-glutamate amidohydrolase, EC 3.5.1.68
   H2O + N-Formyl-L-glutamate => Formate + L-Glutamate + 2 H+  (cytosol)
   Genes: WP_027080498.1

7. Phosphoribosylpyrophosphate synthetase, EC 2.7.6.1
   ATP + Alpha-D-Ribose 5-phosphate <=> AMP + H+ + 5-Phospho-alpha-D-ribose 1-diphosphate  (cytosol)
   Genes: WP_027080662.1

Genes: WP_084499838.1, WP_027081528.1, WP_027080174.1, WP_027080246.1, WP_036135311.1, WP_027081552.1, WP_027080498.1, WP_027080662.1, WP_027081521.1